RNA processing > organelle machinery > RNA modification > C-to-U RNA editing > PPR-type RNA editing factor activities > RNA editing factor (OTP86)
Spirodela polyrhiza, MapMan bin assignment (PLAZA 5.0)

Identifier: 16.11.3.3.4.51
Parent bin: RNA processing > organelle machinery > RNA modification > C-to-U RNA editing > PPR-type RNA editing factor activities

Genes assigned to this bin (1):
- Spipo2G0019700
